Phenylacetate degradation in Malikia granosa

Class: Aromatic compound metabolism. Proteins placed by automatic annotation (unreviewed entries).

Member: phenylacetate--CoA ligase (EC 6.2.1.30). Genes: paaF (C6P64_08840, A0A2S9K5E7)
  2-phenylacetate + ATP + CoA = phenylacetyl-CoA + AMP + diphosphate [RHEA:20956]
